Beta-carotene biosynthesis in Colletotrichum fructicola Nara gc5

Class: Carotenoid biosynthesis. Proteins placed by automatic annotation (unreviewed entries).

Member: lycopene beta-cyclase (EC 5.5.1.19); 15-cis-phytoene synthase (EC 2.5.1.32). Genes: CGGC5_v011046 (A0A7J6IVB6)
  all-trans-lycopene = gamma-carotene [RHEA:32219]
  gamma-carotene = all-trans-beta-carotene [RHEA:32239]
  2 (2E,6E,10E)-geranylgeranyl diphosphate = 15-cis-phytoene + 2 diphosphate [RHEA:34475]
